Organism: Tautonia plasticadhaerens. Proteins placed by automatic annotation (unreviewed entries).

Other members. Genes: punA_1 (ElP_11480, A0A518GXJ3), punA_2 (ElP_52000, A0A518H8U4)

Pathway: purine nucleoside salvage (purine metabolism) in Tautonia plasticadhaerens.
